Chlorella Ohadii GEM (fayazsoleymani/c_ohadii_GEM): vitamin E biosynthesis (tocopherols)
Organism: Chlorella ohadii
8 reactions and 13 genes.
The model file names no subsystems; reactions are grouped by the subsystem or pathway that their identifiers have in BiGG, VMH, KEGG or MetaCyc, so a group may be only a fragment of its pathway.

- BETA-ACETYLGLUCOSAMINIDE + UDP-alpha-D-galactose => UDP + beta-Gal-13-beta-GlcNac-R + H+ in the cytoplasm. UDP-galactose:beta-N-acetyl-glucosamine beta-1,3-galactosyltransferase;globotetraosylceramide beta-1,3-galactosyltransferase;N-acetyl-beta-D-glucosaminide beta-(1,3)-galactosyltransferase (EC 2.4.1.86), encoded by KAI7844774.1.
- 3 2-oxoglutarate [cytoplasm] + Histone-H3-K4m3 [cytoplasm] + 3 oxygen [cytoplasm] => pmet_RXN-20594 [0]. [histone H3]-N6,N6,N6-trimethyl-L-lysine-4 demethylase (EC 1.14.11.67), encoded by KAI7837959.1 or KAI7839948.1 or KAI7844106.1 or KAI7844107.1.
- 2-methyl-6-phytyl-1,4-benzoquinol [cytoplasm] + 0.000172903 prot_KAI7836381.1 [0] => delta-tocopherol [cytoplasm]. delta-tocopherol cyclase;2-methyl-6-phytyl-1,4-benzoquinone cyclase (EC 5.5.1.24), encoded by KAI7840314.1. KEGG R07503.
- ATP [chloroplast] + L-glutamate [chloroplast] + L-cysteine [chloroplast] + 1.07443e-06 prot_KAI7845081.1 [0] => gamma-L-glutamyl-L-cysteine [chloroplast] + phosphate [chloroplast] + H+ [chloroplast] + ADP [chloroplast]. glutamate--L-cysteine ligase;glutamate--cysteine ligase;gamma-glutamylcysteine synthetase;glutamatemdashcysteine ligase;glutamate-cysteine ligase (EC 6.3.2.2), encoded by KAI7840606.1. KEGG R00894.
- Protein-L-methionine-R-S-oxides + Red-Thioredoxin => Ox-Thioredoxin + Protein-L-methionine + H2O in the cytoplasm. protein-methionine-S-oxide reductase (EC 1.8.4.12), encoded by KAI7842995.1 or KAI7842722.1. KEGG R07607.
- S-adenosyl-L-methionine + carbo-me-ur-34-tRNA => 5-2-me-oxy-2-oxo-et-ur-34-tRNA + S-adenosyl-L-homocysteine in the cytoplasm. tRNA (carboxymethyluridine34-5-O)-methyltransferase (EC 2.1.1.229), encoded by KAI7840789.1 or KAI7844452.1.
- L-glutamate [thylakoidPlastid] + N-acetyl-L-ornithine [thylakoidPlastid] + 1.65407e-05 prot_KAI7845624.1 [0] => N-acetyl-L-glutamate [thylakoidPlastid] + L-ornithine [thylakoidPlastid]. ornithine acetyltransferase;acetylornithine acetyltransferase (EC 2.3.1.35), encoded by KAI7840233.1. KEGG R02282.
- cycloartenol [endoplasmicReticulum] + S-adenosyl-L-methionine [endoplasmicReticulum] + 0.000520684 prot_KAI7838277.1 [0] => 24-methylenecycloartanol [endoplasmicReticulum] + H+ [endoplasmicReticulum] + S-adenosyl-L-homocysteine [endoplasmicReticulum]. sterol methyltransferase (EC 2.1.1.41), encoded by KAI7841432.1. KEGG R07481.

Genes: KAI7844774.1, KAI7837959.1, KAI7839948.1, KAI7844106.1, KAI7844107.1, KAI7840314.1, KAI7840606.1, KAI7842995.1, KAI7842722.1, KAI7840789.1, KAI7844452.1, KAI7840233.1, KAI7841432.1